UMP biosynthesis via de novo pathway in Phytophthora cactorum

Class: Pyrimidine metabolism. Proteins placed by automatic annotation (unreviewed entries).

Sub-pathway: (S)-dihydroorotate from bicarbonate
Step 2 of 3: aspartate carbamoyltransferase (EC 2.1.3.2). Genes: PC110_g6621 (A0A329SKA9)
  carbamoyl phosphate + L-aspartate = N-carbamoyl-L-aspartate + phosphate + H(+) [RHEA:20013]
Step 3 of 3: dihydroorotase (EC 3.5.2.3). Genes: PC110_g14473 (A0A329S0H7)
  (S)-dihydroorotate + H2O = N-carbamoyl-L-aspartate + H(+) [RHEA:24296]

Sub-pathway: orotate from (S)-dihydroorotate (quinone route)
Step 1 of 1: dihydroorotate dehydrogenase (quinone) (EC 1.3.5.2). Genes: PC110_g13692 (A0A329S310)
  (S)-dihydroorotate + a quinone = orotate + a quinol [RHEA:30187]

Sub-pathway: UMP from orotate
Step 2 of 2: orotidine-5'-phosphate decarboxylase (EC 4.1.1.23). Genes: PC110_g10687 (A0A329S8D8)
  orotidine 5'-phosphate + H(+) = UMP + CO2 [RHEA:11596]
